Butanoate metabolism in unclassified Sutterella (metagenomic species pangenome msp_1823)
Subsystem of Gut microbiome atlas model msp_1823, a genome-scale metabolic model of unclassified Sutterella (metagenomic species pangenome msp_1823). It holds 5 reactions.
The model file names no subsystems; reactions are grouped by the subsystem or pathway that their identifiers have in BiGG, VMH, KEGG or MetaCyc, so a group may be only a fragment of its pathway.

1. rxn02527, EC 1.1.1.-
   NADH + H+ + Butanal -> NAD + n-Butanol  (cytosol)

2. rxn02528, EC 1.1.1.-
   NADPH + H+ + Butanal <-> NADP + n-Butanol  (cytosol)

3. rxn02768, EC 4.2.1.-
   H2O + Glutaconyl-1-CoA <-> 2-Hydroxyglutaryl-CoA  (cytosol)

4. (E)-Glutaconate CoA-transferase (rxn02810), EC 2.8.3.12
   Acetyl-CoA + 2-Hydroxyglutarate <-> Acetate + 2-Hydroxyglutaryl-CoA  (cytosol)

5. 3-Butyn-1-al:NAD+ oxidoreductase (rxn03468), EC 1.2.1.3
   H2O + NAD + 3-Butyn-1-al -> NADH + 2 H+ + 3-Butynoate  (cytosol)